Organism: Legionella geestiana. Proteins placed by automatic annotation (unreviewed entries).

Member: tRNA (guanine(46)-N(7))-methyltransferase (EC 2.1.1.33). Genes: yggH (Lgee_0438, A0A0W0U7J3)
  guanosine(46) in tRNA + S-adenosyl-L-methionine = N(7)-methylguanosine(46) in tRNA + S-adenosyl-L-homocysteine [RHEA:42708]

Pathway: N(7)-methylguanine-tRNA biosynthesis (trna modification) in Legionella geestiana.
